Organism: Arcticibacter tournemirensis. Proteins placed by automatic annotation (unreviewed entries).

Sub-pathway: D-glycero-alpha-D-manno-heptose 7-phosphate and D-glycero-beta-D-manno-heptose 7-phosphate from sedoheptulose 7-phosphate
Step 1 of 1: D-sedoheptulose-7-phosphate isomerase (EC 5.3.1.28). Genes: lpcA (F1649_18650, A0A5M9GS90)
  2 D-sedoheptulose 7-phosphate = D-glycero-alpha-D-manno-heptose 7-phosphate + D-glycero-beta-D-manno-heptose 7-phosphate [RHEA:27489]

Pathway: D-glycero-D-manno-heptose 7-phosphate biosynthesis (carbohydrate biosynthesis) in Arcticibacter tournemirensis.
